# Cell cycle > regulation > cyclins > CYCP-type cyclin

Organism: Arabidopsis thaliana
Source: MapMan bin assignment (Mercator4 X4, Ensembl Plants 39)

Genes assigned to this bin (5):
- AT3G05327 (Cyclin family protein)
- CYCP1;1 (cyclin p1;1)
- CYCP3;2 (cyclin p3;2)
- CYCP4;2 (CYCLIN P4;2)
- CYCP4;3 (cyclin p4;3)

Identifier: 13.1.1.7
Parent bin: Cell cycle > regulation > cyclins
